Path2Models BMID000000141515: genome-scale metabolic model of Vulcanisaeta distributa (strain DSM 14429 / JCM 11212 / NBRC 100878 / IC-017)
Generated automatically from KEGG and MetaCyc with the SuBliMinaL Toolbox for the Path2Models project (PMID 24180668). The file also holds 1268 placeholder transport steps without genes, one for each metabolite, which are not listed.

The model has 1146 reactions, 2475 metabolites and 943 genes. Metabolites by compartment: intracellular 1221, extracellular 1221, biomass 33.
The model assigns no subsystems; reactions are grouped by the KEGG pathway of their KEGG reaction, so a group may be only a fragment of its pathway. Arrows are two-way because the pipeline did not curate directions.

Subsystems (reactions, genes):
- Reactions with no subsystem: 399, 273
- Purine metabolism: 59, 113
- Pyrimidine metabolism: 46, 65
- Glycolysis / Gluconeogenesis: 42, 82
- Porphyrin and chlorophyll metabolism: 39, 46
- Arginine and proline metabolism: 37, 54
- Carbon fixation pathways in prokaryotes: 34, 87
- Cysteine and methionine metabolism: 33, 36
- Pyruvate metabolism: 32, 75
- Methane metabolism: 28, 66
- Phenylalanine, tyrosine and tryptophan biosynthesis: 27, 37
- Glycine, serine and threonine metabolism: 26, 40
- Citrate cycle (TCA cycle): 26, 58
- Pentose phosphate pathway: 25, 36
- Glyoxylate and dicarboxylate metabolism: 25, 37
- Valine, leucine and isoleucine biosynthesis: 25, 21
- Aminoacyl-tRNA biosynthesis: 25, 43
- Butanoate metabolism: 21, 56
- Alanine, aspartate and glutamate metabolism: 21, 36
- Nitrogen metabolism: 20, 26
- Valine, leucine and isoleucine degradation: 19, 47
- Carbon fixation in photosynthetic organisms: 18, 24
- One carbon pool by folate: 18, 13
- Lysine biosynthesis: 17, 28
- Histidine metabolism: 17, 26
- Nicotinate and nicotinamide metabolism: 16, 22
- Fatty acid degradation: 15, 22
- Pantothenate and CoA biosynthesis: 14, 22
- Folate biosynthesis: 14, 12
- Amino sugar and nucleotide sugar metabolism: 13, 13
- Propanoate metabolism: 13, 34
- Riboflavin metabolism: 13, 15
- Fructose and mannose metabolism: 12, 15
- Terpenoid backbone biosynthesis: 12, 19
- Galactose metabolism: 11, 8
- Ubiquinone and other terpenoid-quinone biosynthesis: 11, 16
- Glutathione metabolism: 11, 11
- Fatty acid biosynthesis: 9, 6
- Fatty acid elongation: 9, 14
- Sulfur metabolism: 9, 12
- Thiamine metabolism: 9, 13
- alpha-Linolenic acid metabolism: 9, 10
- Starch and sucrose metabolism: 8, 8
- Tyrosine metabolism: 8, 7
- Glycerophospholipid metabolism: 8, 7
- Lysine degradation: 7, 19
- Tryptophan metabolism: 7, 19
- C5-Branched dibasic acid metabolism: 7, 10
- beta-Alanine metabolism: 7, 6
- Phenylalanine metabolism: 7, 12
- Selenocompound metabolism: 7, 9
- Streptomycin biosynthesis: 7, 13
- Chloroalkane and chloroalkene degradation: 6, 3
- Inositol phosphate metabolism: 5, 6
- Benzoate degradation: 4, 17
- Cyanoamino acid metabolism: 4, 4
- Polyketide sugar unit biosynthesis: 4, 8
- Biosynthesis of unsaturated fatty acids: 3, 6
- Synthesis and degradation of ketone bodies: 3, 10
- Taurine and hypotaurine metabolism: 3, 7
- D-Glutamine and D-glutamate metabolism: 3, 10
- Glucosinolate biosynthesis: 3, 2
- Tropane, piperidine and pyridine alkaloid biosynthesis: 3, 5
- Glycerolipid metabolism: 3, 5
- N-Glycan biosynthesis: 3, 4
- Pentose and glucuronate interconversions: 2, 4
- Ascorbate and aldarate metabolism: 2, 1
- Isoquinoline alkaloid biosynthesis: 2, 4
- Butirosin and neomycin biosynthesis: 2, 2
- Naphthalene degradation: 2, 1
- Nitrotoluene degradation: 2, 20
- Aminobenzoate degradation: 2, 8
- Vitamin B6 metabolism: 2, 4
- Biotin metabolism: 2, 5
- Arachidonic acid metabolism: 2, 3
- Retinol metabolism: 2, 1
- Styrene degradation: 2, 3
- Phosphonate and phosphinate metabolism: 2, 1
- Novobiocin biosynthesis: 1, 4
- Caprolactam degradation: 1, 4
- Benzoxazinoid biosynthesis: 1, 3
- Biosynthesis of vancomycin group antibiotics: 1, 1
- Ether lipid metabolism: 1, 2
- Various types of N-glycan biosynthesis: 1, 1
- Biosynthesis of ansamycins: 1, 1
- Limonene and pinene degradation: 1, 1
- Dioxin degradation: 1, 2
- Xylene degradation: 1, 2
- Toluene degradation: 1, 5
- Biosynthesis of type II polyketide products: 1, 1
- Chlorocyclohexane and chlorobenzene degradation: 1, 1

Biomass reaction BIOMASS_REACTION: glycine + L-tyrosine zwitterion + L-aspartate(1-) + L-lysinium(1+) + L-threonine zwitterion + L-isoleucine zwitterion + L-leucine zwitterion + L-valine zwitterion + L-argininium(1+) + L-asparagine zwitterion + glutamate(1-) + L-glutamine zwitterion + L-proline + L-histidine zwitterion + L-alanine zwitterion + L-serine + L-cysteine zwitterion + L-methionine zwitterion + L-phenylalanine + L-tryptophan zwitterion + AMP + GMP(3-) + CMP + UMP(2-) + dAMP + dGMP(2-) + dCMP(2-) + dTMP + glycogen + ATP => ADP + phosphate + biomass